L-valine biosynthesis in Streptomyces lydicamycinicus

Class: Amino-acid biosynthesis. Proteins placed by automatic annotation (unreviewed entries).

Sub-pathway: L-valine from pyruvate
Step 1 of 4: acetolactate synthase (EC 2.2.1.6). Genes: ilvN (TPA0598_01_09420, A0A0N7YKP3), ilvB (TPA0598_01_09410, A0A0P4R1A0)
  2 pyruvate + H(+) = (2S)-2-acetolactate + CO2 [RHEA:25249]
Step 2 of 4: ketol-acid reductoisomerase (NADP(+)) (EC 1.1.1.86); ketol-acid reductoisomerase [NAD(P)(+)] (EC 1.1.1.383). Genes: ilvC (TPA0598_01_09430, A0A0P4R318)
  (2R)-2,3-dihydroxy-3-methylbutanoate + NADP(+) = (2S)-2-acetolactate + NADPH + H(+) [RHEA:22068]
  (2R,3R)-2,3-dihydroxy-3-methylpentanoate + NADP(+) = (S)-2-ethyl-2-hydroxy-3-oxobutanoate + NADPH + H(+) [RHEA:13493]
Step 3 of 4: dihydroxy-acid dehydratase (EC 4.2.1.9). Genes: ilvD (TPA0598_02_00170, A0A0N7YKR9)
  (2R)-2,3-dihydroxy-3-methylbutanoate = 3-methyl-2-oxobutanoate + H2O [RHEA:24809]
  (2R,3R)-2,3-dihydroxy-3-methylpentanoate = (S)-3-methyl-2-oxopentanoate + H2O [RHEA:27694]
Step 4 of 4: branched-chain-amino-acid transaminase (EC 2.6.1.42). Genes: ilvE (TPA0598_01_09540, A0A0P4R1L8)
  L-valine + 2-oxoglutarate = 3-methyl-2-oxobutanoate + L-glutamate [RHEA:24813]
  L-isoleucine + 2-oxoglutarate = (S)-3-methyl-2-oxopentanoate + L-glutamate [RHEA:24801]
  L-leucine + 2-oxoglutarate = 4-methyl-2-oxopentanoate + L-glutamate [RHEA:18321]
